Organism: Saccharomyces cerevisiae S288C

Components:
1. DPS1 (Aspartate--tRNA ligase, cytoplasmic, UniProt P04802)
2. KRS1 (Lysine--tRNA ligase, cytoplasmic, UniProt P15180)
3. DED81 (Asparagine--tRNA ligase, cytoplasmic, UniProt P38707)
4. TIF11 (Eukaryotic translation initiation factor 1A, UniProt P38912)

Evidence: machine learning method evidence used in automatic assertion (ECO:0008004)

Complex: Predicted complex DED81-DPS1-KRS1-TIF11
Complex Portal accession: CPX-27594